Protein biosynthesis > organelle machinery > plastidial ribosome > large ribosomal subunit proteome
Eucalyptus grandis, MapMan bin assignment (PLAZA 5.0)

Identifier: 17.7.2.1
Parent bin: Protein biosynthesis > organelle machinery > plastidial ribosome
Child terms with annotated genes: Protein biosynthesis > organelle machinery > plastidial ribosome > large ribosomal subunit proteome > component psRPL1 (1); Protein biosynthesis > organelle machinery > plastidial ribosome > large ribosomal subunit proteome > component psRPL13 (1); Protein biosynthesis > organelle machinery > plastidial ribosome > large ribosomal subunit proteome > component psRPL14 (1); Protein biosynthesis > organelle machinery > plastidial ribosome > large ribosomal subunit proteome > component psRPL15 (1); Protein biosynthesis > organelle machinery > plastidial ribosome > large ribosomal subunit proteome > component psRPL17 (1); Protein biosynthesis > organelle machinery > plastidial ribosome > large ribosomal subunit proteome > component psRPL18 (2); Protein biosynthesis > organelle machinery > plastidial ribosome > large ribosomal subunit proteome > component psRPL19 (1); Protein biosynthesis > organelle machinery > plastidial ribosome > large ribosomal subunit proteome > component psRPL21 (1); Protein biosynthesis > organelle machinery > plastidial ribosome > large ribosomal subunit proteome > component psRPL24 (1); Protein biosynthesis > organelle machinery > plastidial ribosome > large ribosomal subunit proteome > component psRPL27 (1); Protein biosynthesis > organelle machinery > plastidial ribosome > large ribosomal subunit proteome > component psRPL28 (1); Protein biosynthesis > organelle machinery > plastidial ribosome > large ribosomal subunit proteome > component psRPL29 (1); Protein biosynthesis > organelle machinery > plastidial ribosome > large ribosomal subunit proteome > component psRPL31 (1); Protein biosynthesis > organelle machinery > plastidial ribosome > large ribosomal subunit proteome > component psRPL34 (1); Protein biosynthesis > organelle machinery > plastidial ribosome > large ribosomal subunit proteome > component psRPL3 (1); Protein biosynthesis > organelle machinery > plastidial ribosome > large ribosomal subunit proteome > component psRPL35 (2); Protein biosynthesis > organelle machinery > plastidial ribosome > large ribosomal subunit proteome > component psPSRP5 (2); Protein biosynthesis > organelle machinery > plastidial ribosome > large ribosomal subunit proteome > component psPSRP6 (1); Protein biosynthesis > organelle machinery > plastidial ribosome > large ribosomal subunit proteome > component psRPL4 (1); Protein biosynthesis > organelle machinery > plastidial ribosome > large ribosomal subunit proteome > component psRPL5 (1); Protein biosynthesis > organelle machinery > plastidial ribosome > large ribosomal subunit proteome > component psRPL6 (1); Protein biosynthesis > organelle machinery > plastidial ribosome > large ribosomal subunit proteome > component psRPL11 (1)

Protein biosynthesis > organelle machinery > plastidial ribosome > large ribosomal subunit proteome > component psRPL1 (1):
LOC104454616

Protein biosynthesis > organelle machinery > plastidial ribosome > large ribosomal subunit proteome > component psRPL13 (1):
- LOC104448605 (50S ribosomal protein L13, chloroplastic)

Protein biosynthesis > organelle machinery > plastidial ribosome > large ribosomal subunit proteome > component psRPL14 (1):
- Eucgr.A01257

Protein biosynthesis > organelle machinery > plastidial ribosome > large ribosomal subunit proteome > component psRPL15 (1):
- LOC104453791 (50S ribosomal protein L15, chloroplastic)

Protein biosynthesis > organelle machinery > plastidial ribosome > large ribosomal subunit proteome > component psRPL17 (1):
LOC104433410

Protein biosynthesis > organelle machinery > plastidial ribosome > large ribosomal subunit proteome > component psRPL18 (2):
- LOC104432575 (50S ribosomal protein L18, chloroplastic)
- Eucgr.L01079

Protein biosynthesis > organelle machinery > plastidial ribosome > large ribosomal subunit proteome > component psRPL19 (1):
- LOC104441959 (50S ribosomal protein L19, chloroplastic)

Protein biosynthesis > organelle machinery > plastidial ribosome > large ribosomal subunit proteome > component psRPL21 (1):
LOC104449521

Protein biosynthesis > organelle machinery > plastidial ribosome > large ribosomal subunit proteome > component psRPL24 (1):
LOC104450199

Protein biosynthesis > organelle machinery > plastidial ribosome > large ribosomal subunit proteome > component psRPL27 (1):
LOC104419135

Protein biosynthesis > organelle machinery > plastidial ribosome > large ribosomal subunit proteome > component psRPL28 (1):
- LOC104414452 (50S ribosomal protein L28, chloroplastic)

Protein biosynthesis > organelle machinery > plastidial ribosome > large ribosomal subunit proteome > component psRPL29 (1):
- LOC104418272 (50S ribosomal protein L29, chloroplastic)

Protein biosynthesis > organelle machinery > plastidial ribosome > large ribosomal subunit proteome > component psRPL31 (1):
- LOC104449004 (50S ribosomal protein L31, chloroplastic)

Protein biosynthesis > organelle machinery > plastidial ribosome > large ribosomal subunit proteome > component psRPL34 (1):
- LOC104440916 (50S ribosomal protein L34, chloroplastic)

Protein biosynthesis > organelle machinery > plastidial ribosome > large ribosomal subunit proteome > component psRPL3 (1):
LOC104441297

Protein biosynthesis > organelle machinery > plastidial ribosome > large ribosomal subunit proteome > component psRPL35 (2):
- Eucgr.L01548
- LOC104429704 (50S ribosomal protein L35, chloroplastic)

Protein biosynthesis > organelle machinery > plastidial ribosome > large ribosomal subunit proteome > component psPSRP5 (2):
LOC104443677 LOC120289625

Protein biosynthesis > organelle machinery > plastidial ribosome > large ribosomal subunit proteome > component psPSRP6 (1):
- LOC104447813 (50S ribosomal protein 6, chloroplastic)

Protein biosynthesis > organelle machinery > plastidial ribosome > large ribosomal subunit proteome > component psRPL4 (1):
LOC104422406

Protein biosynthesis > organelle machinery > plastidial ribosome > large ribosomal subunit proteome > component psRPL5 (1):
- LOC104442130 (50S ribosomal protein L5, chloroplastic)

Protein biosynthesis > organelle machinery > plastidial ribosome > large ribosomal subunit proteome > component psRPL6 (1):
LOC104439704

Protein biosynthesis > organelle machinery > plastidial ribosome > large ribosomal subunit proteome > component psRPL11 (1):
LOC104441589
